Organism: Kribbella jejuensis. Proteins placed by automatic annotation (unreviewed entries).

Sub-pathway: L-threonine from L-aspartate
Step 1 of 5: aspartate kinase (EC 2.7.2.4). Genes: FB475_3566 (A0A542EVL4)
  L-aspartate + ATP = 4-phospho-L-aspartate + ADP [RHEA:23776]
Step 2 of 5: aspartate-semialdehyde dehydrogenase (EC 1.2.1.11). Genes: asd (FB475_5462, A0A542EB63), asd (FB475_3567, A0A542EVL9)
  L-aspartate 4-semialdehyde + phosphate + NADP(+) = 4-phospho-L-aspartate + NADPH + H(+) [RHEA:24284]
Step 3 of 5: homoserine dehydrogenase (EC 1.1.1.3). Genes: FB475_0920 (A0A542END6)
  L-homoserine + NAD(+) = L-aspartate 4-semialdehyde + NADH + H(+) [RHEA:15757]
  L-homoserine + NADP(+) = L-aspartate 4-semialdehyde + NADPH + H(+) [RHEA:15761]
Step 4 of 5: homoserine kinase (EC 2.7.1.39). Genes: thrB (FB475_0918, A0A542EN96)
  L-homoserine + ATP = O-phospho-L-homoserine + ADP + H(+) [RHEA:13985]
Step 5 of 5: threonine synthase (EC 4.2.3.1). Genes: FB475_0919 (A0A542ENJ1)
  O-phospho-L-homoserine + H2O = L-threonine + phosphate [RHEA:10840]

Pathway: L-threonine biosynthesis (amino-acid biosynthesis) in Kribbella jejuensis.
